Glutathione metabolism in beta proteobacterium CB
Subsystem of Path2Models BMID000000142292, a genome-scale metabolic model of beta proteobacterium CB. It holds 13 reactions and 12 genes.
The model assigns no subsystems; reactions are grouped by the KEGG pathway of their KEGG reaction, so a group may be only a fragment of its pathway. Arrows are two-way because the pipeline did not curate directions.

- H(+) + 5'-S-methyl-5'-thioadenosine + spermine(4+) ⇌ spermidine(3+) + S-adenosylmethioninaminium in the intracellular. S-adenosylmethioninamine:spermidine 3-aminopropyltransferase (EC 2.5.1.16, 2.5.1.22), encoded by D521_1565.
- H(+) + spermidine(3+) + 5'-S-methyl-5'-thioadenosine ⇌ putrescine + S-adenosylmethioninaminium in the intracellular. S-adenosylmethioninamine:putrescine 3-aminopropyltransferase (EC 2.5.1.16), encoded by D521_1565.
- H(+) + 5'-S-methyl-5'-thioadenosine + aminopropylcadaverine ⇌ S-adenosylmethioninaminium + cadaverine in the intracellular. S-adenosylmethioninamine:cadaverine 3-aminopropyltransferase (EC 2.5.1.16), encoded by D521_1565.
- H2O + R-S-Glutathione ⇌ H(+) + R-S-Cysteinylglycine + L-glutamate in the intracellular. (5-Glutamyl)-peptide:amino-acid 5-glutamyltransferase (EC 2.3.2.2), encoded by D521_0668 or D521_1842.
- H2O + R-S-Cysteinylglycine ⇌ S-alkyl-L-cysteine + glycine in the intracellular. R04951 (EC 3.4.11.1, 3.4.11.2, 3.4.11.23, 3.4.13.-), encoded by D521_0532 or D521_0492.
- H(+) + glutathione + ADP + phosphate ⇌ glycine + ATP + L-gamma-glutamyl-L-cysteinate(1-) in the intracellular. gamma-L-glutamyl-L-cysteine:glycine ligase (ADP-forming) (EC 6.3.2.3), encoded by D521_1952.
- H(+) + L-gamma-glutamyl-L-cysteinate(1-) + ADP + phosphate ⇌ ATP + L-cysteine zwitterion + L-glutamate in the intracellular. L-glutamate:L-cysteine gamma-ligase (ADP-forming) (EC 6.3.2.2), encoded by D521_1953.
- H2O + L-cysteinylglycine ⇌ glycine + L-cysteine zwitterion in the intracellular. L-cysteinylglycine dipeptidase (EC 3.4.11.1, 3.4.11.2, 3.4.11.23, 3.4.13.-, 3.4.13.18, 3.4.13.3), encoded by D521_0532 or D521_0492.
- H2O + glutathione ⇌ L-cysteinylglycine + L-glutamate in the intracellular. glutathione gamma-glutamylaminopeptidase (EC 2.3.2.2, 3.4.11.4, 3.4.19.13), encoded by D521_0668 or D521_1842.
- H(+) + an L-amino acid + glutathione ⇌ 5-L-glutamyl amino acid + L-cysteinylglycine in the intracellular. glutathione:L-amino-acid 5-glutamyltransferase (EC 2.3.2.2), encoded by D521_0668 or D521_1842.
- CO(2) + 2-oxoglutarate + NADPH ⇌ NADP(+) + isocitrate(3-) in the intracellular. Isocitrate:NADP+ oxidoreductase (decarboxylating) (EC 1.1.1.42), encoded by D521_0370.
- hexyl group + R-S-Glutathione ⇌ glutathione + RX in the intracellular. RX:glutathione R-transferase (EC 2.5.1.18), encoded by D521_1019 or D521_1777.
- hydrogen peroxide + 2 glutathione ⇌ glutathione disulfide(2-) + 2 H2O in the intracellular. glutathione:hydrogen-peroxide oxidoreductase (EC 1.11.1.9), encoded by D521_1570 or D521_1968.

Genes: D521_1565, D521_0532, D521_0492, D521_0668, D521_1842, D521_1570, D521_1968, D521_0370, D521_1952, D521_1953, D521_1019, D521_1777